L-methionine biosynthesis via de novo pathway in Massilia violaceinigra

Class: Amino-acid biosynthesis. Proteins placed by automatic annotation (unreviewed entries).

Sub-pathway: L-homoserine from L-aspartate
Step 1 of 3: aspartate kinase (EC 2.7.2.4). Genes: CR152_27005 (A0A2D2DRZ8)
  L-aspartate + ATP = 4-phospho-L-aspartate + ADP [RHEA:23776]
Step 2 of 3: aspartate-semialdehyde dehydrogenase (EC 1.2.1.11). Genes: asd (CR152_16300, A0A2D2DLR1)
  L-aspartate 4-semialdehyde + phosphate + NADP(+) = 4-phospho-L-aspartate + NADPH + H(+) [RHEA:24284]

Sub-pathway: L-methionine from L-homocysteine (MetE route)
Step 1 of 1: 5-methyltetrahydropteroyltriglutamate--homocysteine S-methyltransferase (EC 2.1.1.14). Genes: metE (CR152_02535, A0A2D2DUM4)
  5-methyltetrahydropteroyltri-L-glutamate + L-homocysteine = tetrahydropteroyltri-L-glutamate + L-methionine [RHEA:21196]

Sub-pathway: L-methionine from L-homocysteine (MetH route)
Step 1 of 1: methionine synthase (EC 2.1.1.13). Genes: CR152_06905 (A0A2D2DH01)
  (6S)-5-methyl-5,6,7,8-tetrahydrofolate + L-homocysteine = (6S)-5,6,7,8-tetrahydrofolate + L-methionine [RHEA:11172]

Sub-pathway: O-succinyl-L-homoserine from L-homoserine
Step 1 of 1: homoserine O-succinyltransferase (EC 2.3.1.46). Genes: metXS (CR152_06740, A0A2D2DGX8)
  L-homoserine + succinyl-CoA = O-succinyl-L-homoserine + CoA [RHEA:22008]

Not placed at a step:
Other members. Genes: CR152_16555 (A0A2D2DLX5)
